Organism: Dialister massiliensis Marseille-P5638, genome GCF_900343095.1 (Negativicutes); 8 of 9 orthologous groups of one pathway present.

- FolE, GTP cyclohydrolase I (COG0302; EC 3.5.4.16): DHT67_RS08870 (WP_022382555.1, 188 aa)
- NIF3, GTP cyclohydrolase II (COG0327; EC 3.5.4.16): DHT67_RS01125 (WP_022382071.1, 269 aa)
- PhoA, Alkaline phosphatase (COG1785; EC 3.1.3.1): DHT67_RS05875 (WP_108850227.1, 612 aa)
- FolB, Dihydroneopterin aldolase (COG1539; EC 4.1.2.25): DHT67_RS00620 (WP_231939209.1, 120 aa)
- FolK, 7,8-dihydro-6-hydroxymethylpterin-pyrophosphokinase (COG0801; EC 2.7.6.3): DHT67_RS00625 (WP_108850867.1, 168 aa)
- FolP, Dihydropteroate synthase (COG0294; EC 2.5.1.15): DHT67_RS00615 (WP_231939300.1, 283 aa)
- FolC, Folylpolyglutamate synthase/Dihydrofolate synthase (COG0285; EC 6.3.2.12;EC 6.3.2.17): DHT67_RS02535 (WP_108849836.1, 445 aa)
- FolA, Dihydrofolate reductase (COG0262; EC 1.5.1.3): DHT67_RS05545 (WP_108850179.1, 157 aa)
Not found in this genome: FolE2 (COG1469)

Pathway or system: Folate biosynthesis.
